Organism: Theobroma cacao
Source: CocoaCyc enzyme list, placed on PMN pathways by enzyme name (computationally predicted pathway/genome database)

Reaction steps:
1. L-asparagine + H2O => L-aspartate + ammonium (EC 3.5.1.38, 3.5.1.1; location: periplasm (sensu Gram-negative Bacteria), cytosol)
   enzyme: asparaginase, encoded by Thecc.08G000700, Thecc.05G099000, Thecc.09G277600, Thecc.01G363500, Thecc.03G107600
   enzyme: L-asparaginase, encoded by Thecc.03G150200

Genes (6): Thecc.08G000700, Thecc.03G150200, Thecc.05G099000, Thecc.09G277600, Thecc.01G363500, Thecc.03G107600

The pathway described above is: L-asparagine degradation I

Identifier: ASPARAGINE-DEG1-PWY
Pathway class: L-asparagine Degradation
Evidence in the reference record: experimental

Summary (from the reference record of this pathway):
Asparagine is the first amino acid discovered in plants. It is the major nitrogen transport and storage compound. In plants, asparagine is further metabolized in two routes, via asparaginase (see asparagine degradation I) or asparagine aminotransferase (see asparagine degradation II). Studies in pea suggested that the predominant route differs in different tissues. The asparaginase pathway predominates in seeds, whereas the aminotransferase pathway predominates in leaves. In the asparaginase pathway, as depicted here, asparagine is deaminated to release aspartate and ammonia. The liberated ammonia is reassimilated and utilized in synthesis of all nitrogen-containing-compounds of the cell and in particular the amino acids. In plants, there is no evidence that the other product aspartate is further metabolized to phosphoenolpyruvate as depicted in the MetaCyc human pathway (asparagine degradation I).
